XMP biosynthesis via de novo pathway in Trichinella nelsoni

Class: Purine metabolism. Proteins placed by automatic annotation (unreviewed entries).

Sub-pathway: XMP from IMP
Step 1 of 1: IMP dehydrogenase (EC 1.1.1.205). Genes: IMPDH1 (T07_8625, A0A0V0RXM0)
  IMP + NAD(+) + H2O = XMP + NADH + H(+) [RHEA:11708]
